Glycine biosynthesis in Mobiluncus holmesii ATCC 35242

Class: Amino-acid biosynthesis. Proteins placed by automatic annotation (unreviewed entries).

Sub-pathway: glycine from L-serine
Step 1 of 1: glycine hydroxymethyltransferase (EC 2.1.2.1). Genes: glyA (HMPREF0576_0297, E6M215)
  (6R)-5,10-methylene-5,6,7,8-tetrahydrofolate + glycine + H2O = (6S)-5,6,7,8-tetrahydrofolate + L-serine [RHEA:15481]
